EMBL GEMs Massilia niastensis DSM 21313: Transport, Inner Membrane (part 1 of 2)
Organism: Massilia niastensis DSM 21313
205 reactions and 107 genes.
The model file names no subsystems; reactions are grouped by the subsystem or pathway that their identifiers have in BiGG, VMH, KEGG or MetaCyc, so a group may be only a fragment of its pathway.

1. 1,2 diacylglycerol transport via flipping (periplasm to cytoplasm, n-C16:1)
   1,2-Diacyl-sn-glycerol (dihexadec-9-enoyl, n-C16:1) [periplasm] => 1,2-Diacyl-sn-glycerol (dihexadec-9-enoyl, n-C16:1) [cytosol]

2. 1,2 diacylglycerol transport via flipping (periplasm to cytoplasm, n-C18:1)
   1,2-Diacyl-sn-glycerol (dioctadec-11-enoyl, n-C18:1) [periplasm] => 1,2-Diacyl-sn-glycerol (dioctadec-11-enoyl, n-C18:1) [cytosol]

3. 2-Acyl-sn-glycero-3-phosphatidate (n-C12:0) transporter via facilitated diffusion (periplasm)
   2-dodecanoyl-sn-glycerol 3-phosphate [periplasm] => 2-dodecanoyl-sn-glycerol 3-phosphate [cytosol]
   Genes: WP_026354667.1

4. 2-Acyl-sn-glycero-3-phosphatidate (n-C14:0) transporter via facilitated diffusion (periplasm)
   2-tetradecanoyl-sn-glycerol 3-phosphate [periplasm] => 2-tetradecanoyl-sn-glycerol 3-phosphate [cytosol]
   Genes: WP_026354667.1

5. 2-Acyl-sn-glycero-3-phosphatidate (n-C14:1) transporter via facilitated diffusion (periplasm)
   2-tetradec-7-enoyl-sn-glycerol 3-phosphate [periplasm] => 2-tetradec-7-enoyl-sn-glycerol 3-phosphate [cytosol]
   Genes: WP_026354667.1

6. 2-Acyl-sn-glycero-3-phosphatidate (n-C16:0) transporter via facilitated diffusion (periplasm)
   2-hexadecanoyl-sn-glycerol 3-phosphate [periplasm] => 2-hexadecanoyl-sn-glycerol 3-phosphate [cytosol]
   Genes: WP_026354667.1

7. 2-Acyl-sn-glycero-3-phosphatidate (n-C16:1) transporter via facilitated diffusion (periplasm)
   2-hexadec-9-enoyl-sn-glycerol 3-phosphate [periplasm] => 2-hexadec-9-enoyl-sn-glycerol 3-phosphate [cytosol]
   Genes: WP_026354667.1

8. 2-Acyl-sn-glycero-3-phosphatidate (n-C18:0) transporter via facilitated diffusion (periplasm)
   2-octadecanoyl-sn-glycerol 3-phosphate [periplasm] => 2-octadecanoyl-sn-glycerol 3-phosphate [cytosol]
   Genes: WP_026354667.1

9. 2-Acyl-sn-glycero-3-phosphatidate (n-C18:1) transporter via facilitated diffusion (periplasm)
   2-octadec-11-enoyl-sn-glycerol 3-phosphate [periplasm] => 2-octadec-11-enoyl-sn-glycerol 3-phosphate [cytosol]
   Genes: WP_026354667.1

10. 2-Acyl-sn-glycero-3-phosphoethanolamine (n-C12:0) transporter via facilitated diffusion (periplasm)
   2-Acyl-sn-glycero-3-phosphoethanolamine (n-C12:0) [periplasm] => 2-Acyl-sn-glycero-3-phosphoethanolamine (n-C12:0) [cytosol]
   Genes: WP_026354667.1

11. 2-Acyl-sn-glycero-3-phosphoethanolamine (n-C14:0) transporter via facilitated diffusion (periplasm)
   2-Acyl-sn-glycero-3-phosphoethanolamine (n-C14:0) [periplasm] => 2-Acyl-sn-glycero-3-phosphoethanolamine (n-C14:0) [cytosol]
   Genes: WP_026354667.1

12. 2-Acyl-sn-glycero-3-phosphoethanolamine (n-C14:1) transporter via facilitated diffusion (periplasm)
   2-Acyl-sn-glycero-3-phosphoethanolamine (n-C14:1) [periplasm] => 2-Acyl-sn-glycero-3-phosphoethanolamine (n-C14:1) [cytosol]
   Genes: WP_026354667.1

13. 2-Acyl-sn-glycero-3-phosphoethanolamine (n-C16:0) transporter via facilitated diffusion (periplasm)
   2-Acyl-sn-glycero-3-phosphoethanolamine (n-C16:0) [periplasm] => 2-Acyl-sn-glycero-3-phosphoethanolamine (n-C16:0) [cytosol]
   Genes: WP_026354667.1

14. 2-Acyl-sn-glycero-3-phosphoethanolamine (n-C16:1) transporter via facilitated diffusion (periplasm)
   2-Acyl-sn-glycero-3-phosphoethanolamine (n-C16:1) [periplasm] => 2-Acyl-sn-glycero-3-phosphoethanolamine (n-C16:1) [cytosol]
   Genes: WP_026354667.1

15. 2-Acyl-sn-glycero-3-phosphoethanolamine (n-C18:0) transporter via facilitated diffusion (periplasm)
   2-Acyl-sn-glycero-3-phosphoethanolamine (n-C18:0) [periplasm] => 2-Acyl-sn-glycero-3-phosphoethanolamine (n-C18:0) [cytosol]
   Genes: WP_026354667.1

16. 2-Acyl-sn-glycero-3-phosphoethanolamine (n-C18:1) transporter via facilitated diffusion (periplasm)
   2-Acyl-sn-glycero-3-phosphoethanolamine (n-C18:1) [periplasm] => 2-Acyl-sn-glycero-3-phosphoethanolamine (n-C18:1) [cytosol]
   Genes: WP_026354667.1

17. 2-Acyl-sn-glycero-3-phosphoglycerol (n-C12:0) transporter via facilitated diffusion (periplasm)
   2-Acyl-sn-glycero-3-phosphoglycerol (n-C12:0) [periplasm] => 2-Acyl-sn-glycero-3-phosphoglycerol (n-C12:0) [cytosol]
   Genes: WP_026354667.1

18. 2-Acyl-sn-glycero-3-phosphoglycerol (n-C14:0) transporter via facilitated diffusion (periplasm)
   2-Acyl-sn-glycero-3-phosphoglycerol (n-C14:0) [periplasm] => 2-Acyl-sn-glycero-3-phosphoglycerol (n-C14:0) [cytosol]
   Genes: WP_026354667.1

19. 2-Acyl-sn-glycero-3-phosphoglycerol (n-C14:1) transporter via facilitated diffusion (periplasm)
   2-Acyl-sn-glycero-3-phosphoglycerol (n-C14:1) [periplasm] => 2-Acyl-sn-glycero-3-phosphoglycerol (n-C14:1) [cytosol]
   Genes: WP_026354667.1

20. 2-Acyl-sn-glycero-3-phosphoglycerol (n-C16:0) transporter via facilitated diffusion (periplasm)
   2-Acyl-sn-glycero-3-phosphoglycerol (n-C16:0) [periplasm] => 2-Acyl-sn-glycero-3-phosphoglycerol (n-C16:0) [cytosol]
   Genes: WP_026354667.1

21. 2-Acyl-sn-glycero-3-phosphoglycerol (n-C16:1) transporter via facilitated diffusion (periplasm)
   2-Acyl-sn-glycero-3-phosphoglycerol (n-C16:1) [periplasm] => 2-Acyl-sn-glycero-3-phosphoglycerol (n-C16:1) [cytosol]
   Genes: WP_026354667.1

22. 2-Acyl-sn-glycero-3-phosphoglycerol (n-C18:0) transporter via facilitated diffusion (periplasm)
   2-Acyl-sn-glycero-3-phosphoglycerol (n-C18:0) [periplasm] => 2-Acyl-sn-glycero-3-phosphoglycerol (n-C18:0) [cytosol]
   Genes: WP_026354667.1

23. 2-Acyl-sn-glycero-3-phosphoglycerol (n-C18:1) transporter via facilitated diffusion (periplasm)
   2-Acyl-sn-glycero-3-phosphoglycerol (n-C18:1) [periplasm] => 2-Acyl-sn-glycero-3-phosphoglycerol (n-C18:1) [cytosol]
   Genes: WP_026354667.1

24. 3,4DHBZ1t LPAREN pp RPAREN
   H+ [periplasm] + 3,4-Dihydroxybenzoate [periplasm] <=> H+ [cytosol] + 3,4-Dihydroxybenzoate [cytosol]
   Genes: WP_020653030.1

25. 3-hydroxypropionate transport via proton symport (periplasm)
   3-Hydroxypropanoate [cytosol] + H+ [cytosol] => 3-Hydroxypropanoate [periplasm] + H+ [periplasm]

26. H+/Isovalerate symport (periplasm)
   H+ [periplasm] + 3-Methylbutanoic acid [periplasm] => H+ [cytosol] + 3-Methylbutanoic acid [cytosol]
   Genes: WP_020653962.1

27. Na+/Isovalerate symport (periplasm)
   Sodium [periplasm] + 3-Methylbutanoic acid [periplasm] => Sodium [cytosol] + 3-Methylbutanoic acid [cytosol]
   Genes: WP_020653962.1

28. 4 hydroxyphenylacetate transport in via proton symport periplasm
   H+ [periplasm] + 4-Hydroxyphenylacetate [periplasm] => H+ [cytosol] + 4-Hydroxyphenylacetate [cytosol]
   Genes: WP_020656019.1 or WP_020656709.1 or WP_026354423.1 or WP_026354697.1 or WP_026355135.1 or WP_084677142.1

29. 5-Dehydro-D-gluconate transport via proton symport, reversible (periplasm)
   5-Dehydro-D-gluconate [periplasm] + H+ [periplasm] <=> 5-Dehydro-D-gluconate [cytosol] + H+ [cytosol]
   Genes: WP_020655890.1

30. 5-Methylthio-D-ribose transport via proton symport (periplasm)
   5-Methylthio-D-ribose [cytosol] + H+ [cytosol] => 5-Methylthio-D-ribose [periplasm] + H+ [periplasm]

31. Acetaldehyde reversible transport (periplasm)
   Acetaldehyde [periplasm] <=> Acetaldehyde [cytosol]
   Genes: none (spontaneous)

32. O-Acetyl-L-serine export via facilitated transport
   O-Acetyl-L-serine [cytosol] => O-Acetyl-L-serine [periplasm]
   Genes: WP_020655048.1 or WP_020655280.1

33. Acetate reversible transport via proton symport (periplasm)
   Acetate [periplasm] + H+ [periplasm] <=> Acetate [cytosol] + H+ [cytosol]
   Genes: WP_020652254.1 or WP_020653962.1

34. Na+/Acetate symport (periplasm)
   Acetate [periplasm] + Sodium [periplasm] <=> Acetate [cytosol] + Sodium [cytosol]
   Genes: WP_020653498.1 or WP_020653962.1

35. Adenine transport via proton symport (reversible) (periplasm)
   Adenine [periplasm] + H+ [periplasm] <=> Adenine [cytosol] + H+ [cytosol]
   Genes: WP_020654061.1 or WP_020655905.1

36. Adenosine transport in via proton symport (periplasm)
   Adenosine [periplasm] + H+ [periplasm] <=> Adenosine [cytosol] + H+ [cytosol]

37. 2-oxoglutarate reversible transport via symport (periplasm)
   2-Oxoglutarate [periplasm] + H+ [periplasm] <=> 2-Oxoglutarate [cytosol] + H+ [cytosol]
   Genes: WP_026354254.1

38. L-alanine transport in via proton symport (periplasm)
   L-Alanine [periplasm] + H+ [periplasm] => L-Alanine [cytosol] + H+ [cytosol]

39. L-arginine transport out via proton antiport (cytoplasm to periplasm)
   L-Arginine [cytosol] + H+ [periplasm] => H+ [cytosol] + L-Arginine [periplasm]
   Genes: WP_020654364.1

40. Arsenite efflux via ATP hydrolysis (periplasm), EC 3.6.3.16
   Arsenite [cytosol] + ATP [cytosol] + H2O [cytosol] => ADP [cytosol] + H+ [cytosol] + Phosphate [cytosol] + Arsenite [periplasm]
   Genes: WP_020653713.1

41. Arsenate reversible transport via symport (periplasm)
   H+ [periplasm] + Arsenate [periplasm] <=> Arsenate [cytosol] + H+ [cytosol]
   Genes: WP_026355212.1

42. Aspartate transport via proton symport (2 H) (periplasm)
   L-Aspartate [periplasm] + 2 H+ [periplasm] => L-Aspartate [cytosol] + 2 H+ [cytosol]
   Genes: WP_020652254.1

43. L-aspartate transport in via proton symport (periplasm)
   L-Aspartate [periplasm] + H+ [periplasm] => L-Aspartate [cytosol] + H+ [cytosol]
   Genes: WP_020655943.1

44. Butanesulfonate transport via ABC system (periplasm)
   ATP [cytosol] + H2O [cytosol] + Butanesulfonate [periplasm] => ADP [cytosol] + Butanesulfonate [cytosol] + H+ [cytosol] + Phosphate [cytosol]
   Genes: (WP_020651971.1 and WP_020651972.1 and WP_020654269.1) or (WP_020651971.1 and WP_020652938.1 and WP_020654269.1) or (WP_020651972.1 and WP_020654269.1 and WP_020656096.1) or (WP_020651972.1 and WP_020656096.1 and WP_020656098.1) or (WP_020652127.1 and WP_020652130.1 and WP_020656098.1) or (WP_020652938.1 and WP_020654269.1 and WP_020656096.1)

45. Butyrate transport via proton symport, reversible (periplasm)
   Butyrate (n-C4:0) [periplasm] + H+ [periplasm] <=> Butyrate (n-C4:0) [cytosol] + H+ [cytosol]
   Genes: WP_020653962.1

46. Butyrate transport via sodium symport (periplasm)
   Butyrate (n-C4:0) [periplasm] + Sodium [periplasm] => Butyrate (n-C4:0) [cytosol] + Sodium [cytosol]
   Genes: WP_020653962.1

47. Benzoate transport in via proton symport (periplasm)
   H+ [periplasm] + Benzoate [periplasm] => H+ [cytosol] + Benzoate [cytosol]
   Genes: WP_020652254.1 or WP_020656042.1

48. Calcium transport via ABC system (periplasm), EC 3.6.3.8
   ATP [cytosol] + H2O [cytosol] + Calcium [periplasm] => ADP [cytosol] + Calcium [cytosol] + H+ [cytosol] + Phosphate [cytosol]
   Genes: WP_020653171.1

49. Choline transport via proton symport (periplasm)
   Choline [periplasm] + H+ [periplasm] => Choline [cytosol] + H+ [cytosol]
   Genes: WP_020656670.1

50. Chitobiose transport via PEP:Pyr PTS (periplasm)
   Phosphoenolpyruvate [cytosol] + N,N'-diacetylchitobiose [periplasm] => Diacetylchitobiose-6-phosphate [cytosol] + Pyruvate [cytosol]
   Genes: WP_026355148.1

51. Pyruvate reversible transport via proton symport (periplasm)
   H+ [periplasm] + Pyruvate [periplasm] <=> H+ [cytosol] + Pyruvate [cytosol]
   Genes: WP_020653962.1

52. CITt kt
   Citrate [periplasm] + H+ [periplasm] => Citrate [cytosol] + H+ [cytosol]
   Genes: WP_040787797.1

53. CO2 transporter via diffusion (periplasm)
   CO2 [periplasm] <=> CO2 [cytosol]
   Genes: none (spontaneous)

54. Conyferyl alcohol transport via diffusion   periplasm
   Coniferol [periplasm] <=> Coniferol [cytosol]

55. D-carnitine outward transport (H+ antiport)
   D-Carnitine [periplasm] + H+ [periplasm] <=> D-Carnitine [cytosol] + H+ [cytosol]
   Genes: WP_020655259.1 or WP_020656417.1 or WP_026354254.1

56. L-carnitine outward transport (H+ antiport)
   L-Carnitine [periplasm] + H+ [periplasm] <=> L-Carnitine [cytosol] + H+ [cytosol]
   Genes: WP_020655259.1 or WP_020656417.1 or WP_026354254.1

57. Crotonobetaine transport via ABC system (periplasm)
   ATP [cytosol] + H2O [cytosol] + Crotonobetaine [periplasm] => ADP [cytosol] + Crotonobetaine [cytosol] + H+ [cytosol] + Phosphate [cytosol]

58. Cronobetaine outward transport (H+ antiport)
   Crotonobetaine [periplasm] + H+ [periplasm] <=> Crotonobetaine [cytosol] + H+ [cytosol]
   Genes: WP_020655259.1 or WP_020656417.1 or WP_026354254.1

59. Deoxyadenosine transport in via proton symport (periplasm)
   Deoxyadenosine [periplasm] + H+ [periplasm] => Deoxyadenosine [cytosol] + H+ [cytosol]

60. Deoxycytidine transport in via proton symport (periplasm)
   Deoxycytidine [periplasm] + H+ [periplasm] => Deoxycytidine [cytosol] + H+ [cytosol]

61. D-lactate transport via proton symport (periplasm)
   H+ [periplasm] + D-Lactate [periplasm] <=> H+ [cytosol] + D-Lactate [cytosol]

62. Deoxy D ribose transport via proton symport periplasm
   H+ [periplasm] + Deoxyribose [periplasm] <=> H+ [cytosol] + Deoxyribose [cytosol]

63. Ethanesulfonate transport via ABC system (periplasm)
   ATP [cytosol] + H2O [cytosol] + Ethanesulfonate [periplasm] => ADP [cytosol] + Ethanesulfonate [cytosol] + H+ [cytosol] + Phosphate [cytosol]
   Genes: (WP_020651971.1 and WP_020651972.1 and WP_020654269.1) or (WP_020651971.1 and WP_020652938.1 and WP_020654269.1) or (WP_020651972.1 and WP_020652937.1 and WP_020654269.1) or (WP_020651972.1 and WP_020654269.1 and WP_020656096.1) or (WP_020652127.1 and WP_020652130.1 and WP_020656098.1) or (WP_020652938.1 and WP_020654269.1 and WP_020656096.1)

64. Ethanol reversible transport via diffusion (periplasm)
   Ethanol [periplasm] <=> Ethanol [cytosol]
   Genes: none (spontaneous)

65. Fatty-acid--CoA ligase (isobutanoate transport via vectoral Co-A coupling)
   ATP [cytosol] + CoA [cytosol] + H+ [periplasm] + Isobutyrate [periplasm] => AMP [cytosol] + H+ [cytosol] + Diphosphate [cytosol] + Isobutyryl-CoA [cytosol]
   Genes: WP_020655381.1

66. Fatty-acid--CoA ligase (butanoate transport via vectoral Co-A coupling)
   ATP [cytosol] + CoA [cytosol] + Butyrate (n-C4:0) [periplasm] + H+ [periplasm] => AMP [cytosol] + Butanoyl-CoA [cytosol] + H+ [cytosol] + Diphosphate [cytosol]
   Genes: WP_020655381.1

67. Fatty-acid--CoA ligase (isovalerate transport via vectoral Co-A coupling)
   ATP [cytosol] + CoA [cytosol] + H+ [periplasm] + 3-Methylbutanoic acid [periplasm] => AMP [cytosol] + H+ [cytosol] + Diphosphate [cytosol] + Isovaleryl-CoA [cytosol]
   Genes: WP_020655381.1

68. Formaldehyde transport via diffusion (periplasm)
   Formaldehyde [periplasm] <=> Formaldehyde [cytosol]
   Genes: none (spontaneous)

69. Iron (II) transport via ABC system (GTP) (periplasm)
   GTP [cytosol] + H2O [cytosol] + Fe2+ [periplasm] => Fe2+ [cytosol] + GDP [cytosol] + H+ [cytosol] + Phosphate [cytosol]
   Genes: WP_020653269.1

70. Iron (III) transport via ABC system (GTP) (periplasm)
   GTP [cytosol] + H2O [cytosol] + Fe3+ [periplasm] => Fe3+ [cytosol] + GDP [cytosol] + H+ [cytosol] + Phosphate [cytosol]
   Genes: WP_020653269.1

71. Enterochelin transport2 via ABC system periplasm
   ATP [cytosol] + Enterochelin [cytosol] + H2O [cytosol] => ADP [cytosol] + H+ [cytosol] + Phosphate [cytosol] + Enterochelin [periplasm]
   Genes: WP_020651799.1

72. Formamide transport
   Formamide [cytosol] <=> Formamide [periplasm]

73. Fumarate transport via proton symport (2 H) (periplasm)
   Fumarate [periplasm] + 2 H+ [periplasm] => Fumarate [cytosol] + 2 H+ [cytosol]
   Genes: WP_020652254.1

74. Sn-glycerol-3-phosphocholine transport via ABC system (periplasm)
   ATP [cytosol] + H2O [cytosol] + Sn-Glycero-3-phosphocholine [periplasm] => ADP [cytosol] + Sn-Glycero-3-phosphocholine [cytosol] + H+ [cytosol] + Phosphate [cytosol]

75. Sn-glycerol-3-phosphoethanolamine transport via ABC system (periplasm)
   ATP [cytosol] + H2O [cytosol] + Sn-Glycero-3-phosphoethanolamine [periplasm] => ADP [cytosol] + Sn-Glycero-3-phosphoethanolamine [cytosol] + H+ [cytosol] + Phosphate [cytosol]

76. Sn-glycerol-3-phosphoglycerol transport via ABC system (periplasm)
   ATP [cytosol] + H2O [cytosol] + Glycerophosphoglycerol [periplasm] => ADP [cytosol] + Glycerophosphoglycerol [cytosol] + H+ [cytosol] + Phosphate [cytosol]

77. Sn-glycerol-3-phosphoethanolamine transport via ABC system (periplasm)
   ATP [cytosol] + H2O [cytosol] + Sn-Glycero-3-phospho-1-inositol [periplasm] => ADP [cytosol] + Sn-Glycero-3-phospho-1-inositol [cytosol] + H+ [cytosol] + Phosphate [cytosol]

78. Sn-glycerol-3-phosphoserine transport via ABC system (periplasm)
   ATP [cytosol] + H2O [cytosol] + Glycerophosphoserine [periplasm] => ADP [cytosol] + Glycerophosphoserine [cytosol] + H+ [cytosol] + Phosphate [cytosol]

79. D-galactose transport via ABC system (periplasm), EC 3.6.3.17
   ATP [cytosol] + H2O [cytosol] + D-Galactose [periplasm] => ADP [cytosol] + D-Galactose [cytosol] + H+ [cytosol] + Phosphate [cytosol]
   Genes: WP_020654492.1 and WP_020654493.1 and WP_020654494.1 and WP_020654495.1

80. L-galactonate transport via proton symport (periplasm)
   L-Galactonate [periplasm] + H+ [periplasm] => L-Galactonate [cytosol] + H+ [cytosol]
   Genes: WP_026354697.1

81. D-galactonate transport via proton symport (periplasm)
   D-Galactonate [periplasm] + H+ [periplasm] => D-Galactonate [cytosol] + H+ [cytosol]

82. D-galactarte transport via proton symport, reversible (periplasm)
   D-Galactarate [periplasm] + H+ [periplasm] <=> D-Galactarate [cytosol] + H+ [cytosol]
   Genes: WP_020657059.1

83. D-galactose transport in via proton symport (periplasm)
   D-Galactose [periplasm] + H+ [periplasm] => D-Galactose [cytosol] + H+ [cytosol]
   Genes: WP_051109899.1

84. D-galacturonate transport via proton symport, reversible (periplasm)
   D-Galacturonate [periplasm] + H+ [periplasm] <=> D-Galacturonate [cytosol] + H+ [cytosol]
   Genes: WP_020653321.1 or WP_020654705.1

85. D-gluconate transport via proton symport, reversible (periplasm)
   D-Gluconate [periplasm] + H+ [periplasm] <=> D-Gluconate [cytosol] + H+ [cytosol]
   Genes: WP_020655890.1

86. D-glucarate transport via proton symport, reversible (periplasm)
   D-Glucarate [periplasm] + H+ [periplasm] <=> D-Glucarate [cytosol] + H+ [cytosol]
   Genes: WP_020657059.1

87. D-glucose transport in via proton symport (periplasm)
   D-Glucose [periplasm] + H+ [periplasm] => D-Glucose [cytosol] + H+ [cytosol]
   Genes: WP_020653281.1 or WP_051109899.1

88. D-glucuronate transport via proton symport, reversible (periplasm)
   D-Glucuronate [periplasm] + H+ [periplasm] <=> D-Glucuronate [cytosol] + H+ [cytosol]
   Genes: WP_020653321.1 or WP_020654705.1

89. 4-aminobutyrate/glutamate antiport (periplasm)
   4-Aminobutanoate [cytosol] + L-Glutamate [periplasm] <=> L-Glutamate [cytosol] + 4-Aminobutanoate [periplasm]

90. L-glutamate transport via proton symport, reversible (periplasm)
   L-Glutamate [periplasm] + H+ [periplasm] <=> L-Glutamate [cytosol] + H+ [cytosol]
   Genes: WP_020655943.1

91. Glycine betaine transport via proton symport (periplasm)
   Glycine betaine [periplasm] + H+ [periplasm] => Glycine betaine [cytosol] + H+ [cytosol]
   Genes: WP_020656417.1 or WP_026354254.1

92. Sn-Glycerol 2-phosphate transport via ABC system (periplasm)
   ATP [cytosol] + H2O [cytosol] + Glycerol 2-phosphate [periplasm] => ADP [cytosol] + Glycerol 2-phosphate [cytosol] + H+ [cytosol] + Phosphate [cytosol]

93. Glycerol-3-phosphate : phosphate antiporter (periplasm)
   Phosphate [cytosol] + Glycerol 3-phosphate [periplasm] => Glycerol 3-phosphate [cytosol] + Phosphate [periplasm]

94. D-glycerate transport via proton symport, reversible (periplasm)
   (R)-Glycerate [periplasm] + H+ [periplasm] <=> (R)-Glycerate [cytosol] + H+ [cytosol]
   Genes: WP_020657059.1

95. Glycolate transport via sodium symport (periplasm)
   Glycolate [periplasm] + Sodium [periplasm] => Glycolate [cytosol] + Sodium [cytosol]
   Genes: WP_020653498.1

96. Glycerol transport via channel (periplasm)
   Glycerol [cytosol] <=> Glycerol [periplasm]
   Genes: none (spontaneous)

97. Glycine transport in via proton symport (periplasm)
   Glycine [periplasm] + H+ [periplasm] => Glycine [cytosol] + H+ [cytosol]

98. Guanine transport in via proton symport (periplasm)
   Guanine [periplasm] + H+ [periplasm] => Guanine [cytosol] + H+ [cytosol]
   Genes: WP_020655905.1

99. H2O transport via diffusion (periplasm)
   H2O [periplasm] <=> H2O [cytosol]
   Genes: none (spontaneous)

100. H2s transport (periplasm)
   Hydrogen sulfide [cytosol] => Hydrogen sulfide [periplasm]
   Genes: none (spontaneous)

101. Hydrogen transport diffusion (periplasm)
   H2 [periplasm] <=> H2 [cytosol]
   Genes: none (spontaneous)

102. 3-hydroxycinnamic acid transport via proton symport, reversible (periplasm)
   3-hydroxycinnamic acid [periplasm] + H+ [periplasm] <=> 3-hydroxycinnamic acid [cytosol] + H+ [cytosol]
   Genes: WP_051109948.1

103. L-histidine reversible transport via proton symport (periplasm)
   H+ [periplasm] + L-Histidine [periplasm] <=> H+ [cytosol] + L-Histidine [cytosol]
   Genes: WP_020653407.1

104. L-homoserineserine efflux via proton symport
   L-Homoserine [cytosol] + H+ [periplasm] => H+ [cytosol] + L-Homoserine [periplasm]
   Genes: WP_020651564.1 or WP_020654381.1

105. 3-(3-hydroxyphenyl)propionate transport via proton symport, reversible (periplasm)
   3-(3-hydroxy-phenyl)propionate [periplasm] + H+ [periplasm] <=> 3-(3-hydroxy-phenyl)propionate [cytosol] + H+ [cytosol]
   Genes: WP_051109948.1

106. ICITt kt
   H+ [periplasm] + Isocitrate [periplasm] <=> H+ [cytosol] + Isocitrate [cytosol]
   Genes: WP_040787797.1

107. L-idonate transport via proton symport, reversible (periplasm), EC 3.6.3
   H+ [periplasm] + L-Idonate [periplasm] <=> H+ [cytosol] + L-Idonate [cytosol]
   Genes: WP_020655890.1

108. L-isoleucine transport via ABC system (periplasm)
   ATP [cytosol] + H2O [cytosol] + L-Isoleucine [periplasm] => ADP [cytosol] + H+ [cytosol] + L-Isoleucine [cytosol] + Phosphate [cytosol]
   Genes: (WP_020652823.1 and WP_020655051.1 and WP_020655052.1 and WP_020656054.1 and WP_026354824.1) or (WP_020655051.1 and WP_020656048.1 and WP_020656052.1 and WP_020656054.1 and WP_026354802.1)

109. Indole transport via proton symport, irreversible (periplasm)
   H+ [cytosol] + Indole [cytosol] => H+ [periplasm] + Indole [periplasm]
   Genes: WP_040786721.1 or (WP_040786718.1 and WP_040786721.1) or (WP_020654006.1 and WP_040786718.1 and WP_040786721.1)

110. Na+/myo-inositol symporter (periplasm)
   Myo-Inositol [periplasm] + Sodium [periplasm] => Myo-Inositol [cytosol] + Sodium [cytosol]
   Genes: WP_020654713.1

111. Isethionate transport via ABC system (periplasm)
   ATP [cytosol] + H2O [cytosol] + Isethionic acid [periplasm] => ADP [cytosol] + H+ [cytosol] + Isethionic acid [cytosol] + Phosphate [cytosol]
   Genes: (WP_020651971.1 and WP_020651972.1 and WP_020654269.1) or (WP_020651971.1 and WP_020652938.1 and WP_020654269.1) or (WP_020651972.1 and WP_020652937.1 and WP_020654269.1) or (WP_020651972.1 and WP_020654269.1 and WP_020656096.1) or (WP_020651972.1 and WP_020656096.1 and WP_020656098.1) or (WP_020652127.1 and WP_020652130.1 and WP_020656098.1) or (WP_020652938.1 and WP_020654269.1 and WP_020656096.1)

112. KDO(2)-lipid IV A transport via ABC system (periplasm)
   ATP [cytosol] + H2O [cytosol] + KDO(2)-lipid IV(A) [cytosol] => ADP [cytosol] + H+ [cytosol] + Phosphate [cytosol] + KDO(2)-lipid IV(A) [periplasm]
   Genes: WP_040786143.1 or WP_084677060.1